L-leucine biosynthesis

Organism: Dokdonia sp. MED134
Source: GCF_000152925Cyc (gene list; steps from MetaCyc) (computationally predicted pathway/genome database)

Identifier: LEUSYN-PWY
Pathway class: L-leucine Biosynthesis
Part of: superpathway of branched chain amino acid biosynthesis
Linked pathways: 3-methyl-2-oxobutanoate -> L-valine biosynthesis
Expected taxonomic range: Archaea; Bacteria; Fungi; Viridiplantae

Reactions in order:
1. acetyl-CoA + 3-methyl-2-oxobutanoate + H2O => (2S)-2-isopropylmalate + coenzyme A + H+ (EC 2.3.3.13; 2-ISOPROPYLMALATESYN-RXN)
2. (2S)-2-isopropylmalate <=> 2-isopropylmaleate + H2O (EC 4.2.1.33; 3-ISOPROPYLMALISOM-RXN)
3. 2-isopropylmaleate + H2O <=> (2R,3S)-3-isopropylmalate (EC 4.2.1.33; RXN-8991)
4. (2R,3S)-3-isopropylmalate + NAD+ => (2S)-2-isopropyl-3-oxosuccinate + NADH + H+ (EC 1.1.1.85; 3-ISOPROPYLMALDEHYDROG-RXN)
5. H+ + (2S)-2-isopropyl-3-oxosuccinate => 4-methyl-2-oxopentanoate + CO2 (RXN-7800; spontaneous)
6. L-glutamate + 4-methyl-2-oxopentanoate <=> L-leucine + 2-oxoglutarate (EC 2.6.1.6, 2.6.1.42; BRANCHED-CHAINAMINOTRANSFERLEU-RXN)

Genes (7): MED134_RS11790, MED134_RS06930, MED134_RS04545, MED134_RS11565, MED134_RS11805, MED134_RS11795, MED134_RS11800
